Gluconeogenesis in Cohaesibacter marisflavi

Class: Carbohydrate biosynthesis. Proteins placed by automatic annotation (unreviewed entries).

Member: glucose-6-phosphate isomerase (EC 5.3.1.9). Genes: pgi (SAMN04488056_109120, A0A1I5IQB9)
  alpha-D-glucose 6-phosphate = beta-D-fructose 6-phosphate [RHEA:11816]
Member: triose-phosphate isomerase (EC 5.3.1.1). Genes: tpiA (SAMN04488056_10454, A0A1I5FIB9), SAMN04488056_105261 (A0A1I5GYC1)
  D-glyceraldehyde 3-phosphate = dihydroxyacetone phosphate [RHEA:18585]
Member: phosphoenolpyruvate carboxykinase (ATP) (EC 4.1.1.49). Genes: pckA (SAMN04488056_11512, A0A1I5KTX7)
  oxaloacetate + ATP = phosphoenolpyruvate + ADP + CO2 [RHEA:18617]
Member: pyruvate carboxylase (EC 6.4.1.1). Genes: SAMN04488056_101166 (A0A1I4ZPP1)
  hydrogencarbonate + pyruvate + ATP = oxaloacetate + ADP + phosphate + H(+) [RHEA:20844]
